CTP biosynthesis via salvage pathway in Romboutsia maritimum

Class: Pyrimidine metabolism. Proteins placed by automatic annotation (unreviewed entries).

Sub-pathway: CTP from cytidine
Step 1 of 3: uridine/cytidine kinase (EC 2.7.1.48). Genes: udk (CHF27_001080, A0A371IWG7)
  uridine + ATP = UMP + ADP + H(+) [RHEA:16825]
  cytidine + ATP = CMP + ADP + H(+) [RHEA:24674]
